L-homocysteine biosynthesis in Candidatus Manganitrophus noduliformans

Class: Amino-acid biosynthesis. Proteins placed by automatic annotation (unreviewed entries).

Sub-pathway: L-homocysteine from S-adenosyl-L-homocysteine
Step 1 of 1: adenosylhomocysteinase (EC 3.13.2.1). Genes: ahcY (MNODULE_12780, A0A7X6IBL8)
  S-adenosyl-L-homocysteine + H2O = L-homocysteine + adenosine [RHEA:21708]
